D-glycero-D-manno-heptose 7-phosphate biosynthesis in Thermonema lapsum

Class: Carbohydrate biosynthesis. Proteins placed by automatic annotation (unreviewed entries).

Sub-pathway: D-glycero-alpha-D-manno-heptose 7-phosphate and D-glycero-beta-D-manno-heptose 7-phosphate from sedoheptulose 7-phosphate
Step 1 of 1: D-sedoheptulose-7-phosphate isomerase (EC 5.3.1.28). Genes: gmhA (FHS56_001714, A0A846MRZ0)
  2 D-sedoheptulose 7-phosphate = D-glycero-alpha-D-manno-heptose 7-phosphate + D-glycero-beta-D-manno-heptose 7-phosphate [RHEA:27489]
